Glycolysis in Fictibacillus gelatini DSM 15865
Subsystem of EMBL GEMs Fictibacillus gelatini DSM 15865, a genome-scale metabolic model of Fictibacillus gelatini DSM 15865. It holds 3 reactions and 2 genes.
The model file names no subsystems; reactions are grouped by the subsystem or pathway that their identifiers have in BiGG, VMH, KEGG or MetaCyc, so a group may be only a fragment of its pathway.

reaction | equation | compartment | EC | gene rule | PMID
Dehydrogluconokinase | ATP + 2 H+ + 2-Dehydro-D-gluconate -> ADP + 6-Phospho-2-dehydro-D-gluconate | cytosol | 2.7.1.13 | WP_026678971.1 | -
Phosphogluconate 2 dehydrogenase | Nicotinamide adenine dinucleotide phosphate - reduced + 6-Phospho-2-dehydro-D-gluconate <-> 6-Phospho-D-gluconate + 2 H+ + Nicotinamide adenine dinucleotide phosphate | cytosol | 1.1.1.43 | WP_026678478.1 | -
GADktpp | Flavin adenine dinucleotide oxidized [cytosol] + D-Gluconate [periplasm] <-> Flavin adenine dinucleotide reduced [cytosol] + 2-Dehydro-D-gluconate [periplasm] | several | 1.1.99.3 | - | -